A KEGG organism pathway
Organism: Corynebacterium bovis (Prokaryotes > Bacteria > Actinomycetota > Corynebacterium)
The steps and any description are KEGG's general ones. This genome's genes are matched to them by orthology.
Only part of this genome's gene assignments is listed here.

[Reaction sequence 1]
1) L-Glutamyl-tRNA(Glu) => (S)-4-Amino-5-oxopentanoate. L-Glutamyl-tRNA(Glu) + NADPH + H+ <=> (S)-4-Amino-5-oxopentanoate + tRNA(Glu) + NADP+ (R04109, EC 1.2.1.70). Catalysed by glutamyl-tRNA reductase: hemA (CBOVI_01530).
2) (S)-4-Amino-5-oxopentanoate => 5-Aminolevulinate. 5-Aminolevulinate <=> (S)-4-Amino-5-oxopentanoate (R02272, EC 5.4.3.8). Catalysed by glutamate-1-semialdehyde 2,1-aminomutase: hemL2 (CBOVI_01570).
3) 5-Aminolevulinate => Porphobilinogen. 2 5-Aminolevulinate <=> Porphobilinogen + 2 H2O (R00036, EC 4.2.1.24). Catalysed by porphobilinogen synthase: hemB (CBOVI_01545).
4) Porphobilinogen => Hydroxymethylbilane. 4 Porphobilinogen + H2O <=> Hydroxymethylbilane + 4 Ammonia (R00084, EC 2.5.1.61). Catalysed by hydroxymethylbilane synthase: hemC (CBOVI_01535).
5) Hydroxymethylbilane => Uroporphyrinogen III. Hydroxymethylbilane <=> Uroporphyrinogen III + H2O (R03165, EC 4.2.1.75). Catalysed by uroporphyrinogen III methyltransferase / synthase: nasF (CBOVI_01540).
6) Uroporphyrinogen III => Coproporphyrinogen III. Uroporphyrinogen III <=> Coproporphyrinogen III + 4 CO2 (R03197, EC 4.1.1.37). Catalysed by uroporphyrinogen decarboxylase: hemE (CBOVI_05015).
7) Coproporphyrinogen III => Coproporphyrin III. Coproporphyrinogen III + 3 Oxygen <=> Coproporphyrin III + 3 Hydrogen peroxide (R04178, EC 1.3.3.15). Catalysed by protoporphyrinogen/coproporphyrinogen III oxidase: hemY (CBOVI_05020).
8) Coproporphyrin III => Fe-coproporphyrin III. Fe-coproporphyrin III + 2 H+ <=> Coproporphyrin III + Fe2+ (R11329, EC 4.99.1.9). Catalysed by protoporphyrin/coproporphyrin ferrochelatase: hemH (CBOVI_01120).
9) Fe-coproporphyrin III => Heme. Fe-coproporphyrin III + 2 Hydrogen peroxide <=> Heme + 2 CO2 + 4 H2O (R11522, EC 1.3.98.5). Catalysed by hydrogen peroxide-dependent heme synthase: CBOVI_05025.

[Reaction sequence 2 (genes listed for only part of it)]
1) L-Glutamate => L-Glutamyl-tRNA(Glu). tRNA(Glu) + L-Glutamate + ATP <=> L-Glutamyl-tRNA(Glu) + Diphosphate + AMP (R05578, EC 6.1.1.17). Catalysed by glutamyl-tRNA synthetase: gltX1 (CBOVI_01005), gltX2 (CBOVI_04255).
2) L-Glutamyl-tRNA(Glu) => (S)-4-Amino-5-oxopentanoate. Reaction R04109 (hemA), as in step 1 of reaction sequence 1.
3) (S)-4-Amino-5-oxopentanoate => 5-Aminolevulinate. Reaction R02272 (hemL2), as in step 2 of reaction sequence 1.
4) 5-Aminolevulinate => Porphobilinogen. Reaction R00036 (hemB), as in step 3 of reaction sequence 1.
5) Porphobilinogen => Hydroxymethylbilane. Reaction R00084 (hemC), as in step 4 of reaction sequence 1.
6) Hydroxymethylbilane => Uroporphyrinogen III. Reaction R03165 (nasF), as in step 5 of reaction sequence 1.
7) Uroporphyrinogen III => Coproporphyrinogen III. Reaction R03197 (hemE), as in step 6 of reaction sequence 1.
8) Coproporphyrinogen III => Protoporphyrinogen IX. Reaction R03220 or R06895.
9) Protoporphyrinogen IX => Protoporphyrin. Protoporphyrinogen IX + 3 Oxygen <=> Protoporphyrin + 3 Hydrogen peroxide (R03222, EC 1.3.3.4). Catalysed by protoporphyrinogen/coproporphyrinogen III oxidase: hemY.
10) Protoporphyrin => Heme. Protoporphyrin + Fe2+ <=> Heme + 2 H+ (R00310, EC 4.98.1.1). Catalysed by protoporphyrin/coproporphyrin ferrochelatase: hemH.

[Further reactions]
* Uroporphyrinogen III => Precorrin 2. 2 S-Adenosyl-L-methionine + Uroporphyrinogen III <=> 2 S-Adenosyl-L-homocysteine + Precorrin 2 (R03194, EC 2.1.1.107). Catalysed by uroporphyrin-III C-methyltransferase: cysG (CBOVI_04610); uroporphyrinogen III methyltransferase / synthase: nasF.
* Dimethylbenzimidazole => N1-(5-Phospho-alpha-D-ribosyl)-5,6-dimethylbenzimidazole. Nicotinate D-ribonucleotide + Dimethylbenzimidazole <=> Nicotinate + N1-(5-Phospho-alpha-D-ribosyl)-5,6-dimethylbenzimidazole + H+ (R04148, EC 2.4.2.21). Catalysed by nicotinate-nucleotide--dimethylbenzimidazole phosphoribosyltransferase: cobU (CBOVI_06830).
* N1-(5-Phospho-alpha-D-ribosyl)-5,6-dimethylbenzimidazole => alpha-Ribazole. N1-(5-Phospho-alpha-D-ribosyl)-5,6-dimethylbenzimidazole + H2O <=> alpha-Ribazole + Orthophosphate (R04594, EC 3.1.3.73). Catalysed by ribonuclease H / adenosylcobalamin/alpha-ribazole phosphatase: pspA (CBOVI_06975).
* Uroporphyrinogen I => Coproporphyrinogen I. Uroporphyrinogen I <=> Coproporphyrinogen I + 4 CO2 (R04972, EC 4.1.1.37). Catalysed by uroporphyrinogen decarboxylase: hemE.
* Heme => Heme O. Heme + H2O + trans,trans-Farnesyl diphosphate <=> Heme O + Diphosphate (R07411, EC 2.5.1.141). Catalysed by heme o synthase: ctaB (CBOVI_05510).
* Heme O => Heme A. Heme O + H2O + 2 Acceptor <=> Heme A + 2 Reduced acceptor (R07412, EC 1.17.99.9). Catalysed by heme a synthase: ctaA (CBOVI_05515).
* Heme => Biliverdin + Fe2+. Heme + 6 Reduced ferredoxin + 3 Oxygen + 6 H+ <=> Biliverdin + Fe2+ + CO + 6 Oxidized ferredoxin + 3 H2O (R11579, EC 1.14.15.20). Catalysed by heme oxygenase (biliverdin-producing, ferredoxin): hmuO (CBOVI_06925).

Name of this pathway: Porphyrin metabolism - Corynebacterium bovis
KEGG pathway cbov00860
Class: Metabolism > Metabolism of cofactors and vitamins

[Modules complete in this genome]
* Heme biosynthesis, bacteria, glutamyl-tRNA => coproporphyrin III => heme (M00926)
